Organism: Vigna angularis
Source: PlantRegMap
Method: promoter motif matches that lie in conserved elements or pass the FunTFBS conservation filter

Targets with a functional binding site (FunTFBS) (12):
Vang04g15720, Vang01g05560, Vang0045ss00460, Vang05g04840, Vang05g02100, Vang09g04620, Vang10g04320, Vang04g17430, Vang0155s00260, Vang02g13520, Vang0005s00070, Vang02g05620

Targets with a motif in a conserved element (78):
Vang10g03720, Vang06g08840, Vang0070s00240, Vang07g03400, Vang10g00080, Vang0878s00010, Vang05g04030, Vang06g05350, Vang11g15150, Vang0022ss00250, Vang01g18600, Vang0013ss00670, Vang0654s00090, Vang0057ss00060, Vang04g07990, Vang0496s00050, Vang11g14730, Vang03g02840, Vang04g08500, Vang07g04590, Vang0010ss00340, Vang0562s00030, Vang05g04810, Vang07g00380, Vang0897s00040,
Vang0364s00180, Vang03g15570, Vang06g02310, Vang02g07900, Vang0038s00580, Vang08g00340, Vang0286s00030, Vang02g01130, Vang06g01030, Vang03g09990, Vang06g13250, Vang02g04080, Vang0017s00920, Vang0039ss00780, Vang06g11020, Vang09g02420, Vang0002ss01020, Vang0279s00120, Vang04g17850, Vang04g13980, Vang0011ss00220, Vang0171s00180, Vang01g09850, Vang0654s00120, Vang04g12800,
Vang11g16170, Vang06g16210, Vang0960s00020, Vang0112s00090, Vang06g10160, Vang03g04490, Vang0453s00070, Vang07g07830, Vang05g02700, Vang06g09540, Vang11g01860, Vang09g05670, Vang10g01930, Vang08g02840, Vang07g01350, Vang02g07970, Vang0045ss01450, Vang0173s00170, Vang0071ss00750, Vang11g04570, Vang0063ss00540, Vang01g08100, Vang0278s00010, Vang06g20680, Vang07g06810,
Vang0137s00080, Vang06g16100, Vang01g06000

Regulon: Vang0005s00670 targets
